Ttc38
Organism: Rattus norvegicus (translated from human by orthology)
Evidence: text mining, prediction, high-throughput screens or automatic expansion of pathway diagrams; not curated as such by hand
Identifier: D4ACL2

Text-mined or predicted regulation:
- Transcription factors without a cited paper, each regulates transcription of Ttc38: Esr1, Mitf [PAZAR, DoRothEA confidence D]; Hnf4a [JASPAR, PAZAR, DoRothEA confidence C]